Nitrogen metabolism - Archangium gephyra
KEGG pathway age00910
Organism: Archangium gephyra (Prokaryotes > Bacteria > Myxococcota > Archangium)
The steps and any description are KEGG's general ones. This genome's genes are matched to them by orthology.
Class: Metabolism > Energy metabolism

## Dissimilatory nitrate reduction, nitrate => ammonia (module M00530, complete in this genome)
1. Nitrate => Nitrite. Nitrite + Acceptor + H2O <=> Nitrate + Reduced acceptor (R00798, EC 1.7.99.-). Catalysed by nitrate reductase gamma subunit: AA314_03396; nitrate reductase (cytochrome): AA314_00009, AA314_07265; nitrate reductase (cytochrome), electron transfer subunit: AA314_07264. Alternatively: Nitrate + Hydroquinone <=> Nitrite + Quinone + H2O (R09497, EC 1.7.5.1). Catalysed by nitrate reductase gamma subunit: AA314_03396. Alternatively: 2 Ferrocytochrome + Nitrate <=> 2 Ferricytochrome + Nitrite + H2O (R03071, EC 1.9.6.1). Catalysed by nitrate reductase (cytochrome): AA314_00009, AA314_07265.
2. Nitrite => Ammonia. Ammonia + 2 H2O + 6 Ferricytochrome c <=> Nitrite + 6 Ferrocytochrome c + 6 H+ (R05712, EC 1.7.2.2). Catalysed by nitrite reductase (cytochrome c-552): AA314_00519; cytochrome c nitrite reductase small subunit: AA314_00518.

## Further reactions
  Nitric oxide => Nitrous oxide. 2 Nitric oxide + 2 Ferrocytochrome c + 2 H+ <=> Nitrous oxide + 2 Ferricytochrome c + H2O (R00294, EC 1.7.2.5). Catalysed by nitric oxide reductase subunit B: AA314_02617, AA314_03127.
  Nitrate => Nitrite. Nitrite + H2O + 2 Oxidized ferredoxin <=> Nitrate + 2 Reduced ferredoxin (R00791, EC 1.7.7.2). Catalysed by ferredoxin-nitrate reductase: AA314_10110.
  Ammonia => L-Glutamine. ATP + L-Glutamate + Ammonia <=> ADP + Orthophosphate + L-Glutamine (R00253, EC 6.3.1.2). Catalysed by glutamine synthetase: AA314_00094, AA314_08032, AA314_09460.
  L-Glutamate <=> Ammonia. L-Glutamate + NAD+ + H2O <=> 2-Oxoglutarate + Ammonia + NADH + H+ (R00243, EC 1.4.1.3). Catalysed by glutamate dehydrogenase (NAD(P)+): AA314_06262, AA314_08508.
  L-Glutamate <=> Ammonia. L-Glutamate + NADP+ + H2O <=> 2-Oxoglutarate + Ammonia + NADPH + H+ (R00248, EC 1.4.1.13, 1.4.1.3). Catalysed by glutamate dehydrogenase (NAD(P)+): AA314_06262, AA314_08508; glutamate synthase (NADPH) large chain: AA314_08884; glutamate synthase (NADPH) small chain: AA314_08882.
  L-Glutamine => L-Glutamate. 2 L-Glutamate + NADP+ <=> L-Glutamine + 2-Oxoglutarate + NADPH + H+ (R00114, EC 1.4.1.13). Catalysed by glutamate synthase (NADPH) large chain: AA314_08884; glutamate synthase (NADPH) small chain: AA314_08882.
  CO2 => HCO3-. HCO3- + H+ <=> CO2 + H2O (R10092, EC 4.2.1.1). Catalysed by carbonic anhydrase: AA314_00646, AA314_09332, AA314_09333; carbonic anhydrase: AA314_05481.
  2-Nitropropane => Nitrite. Ethylnitronate + Oxygen + Reduced FMN <=> Acetaldehyde + Nitrite + FMN + H2O (R00025, EC 1.13.12.16). Catalysed by nitronate monooxygenase: AA314_06055.

## Modules complete in this genome
  Dissimilatory nitrate reduction, nitrate => ammonia (M00530)
